Fatty acid biosynthesis in Nicotiana attenuata

Class: Lipid metabolism. Proteins placed by automatic annotation (unreviewed entries).

Member: beta-ketoacyl-[acyl-carrier-protein] synthase III (EC 2.3.1.180). Genes: FABH (A4A49_32775, A0A314KVM5), A4A49_28938 (A0A314LG90)
  malonyl-[ACP] + acetyl-CoA + H(+) = 3-oxobutanoyl-[ACP] + CO2 + CoA [RHEA:12080]
Member: 3-oxoacyl-[acyl-carrier-protein] reductase (EC 1.1.1.100). Genes: GBKR1 (A4A49_34974, A0A1J6JYC7), PTAC10_0 (A4A49_27746, A0A314L063)
  a (3R)-hydroxyacyl-[ACP] + NADP(+) = a 3-oxoacyl-[ACP] + NADPH + H(+) [RHEA:17397]
Member: very-long-chain 3-oxoacyl-CoA synthase (EC 2.3.1.199). Genes: KCS11_2 (A4A49_05332, A0A1J6I1V2), KCS4_0 (A4A49_01502, A0A1J6IGM5), KCS4_1 (A4A49_15562, A0A1J6IK37), KCS11_3 (A4A49_28379, A0A1J6IPV6), KCS11_0 (A4A49_39246, A0A1J6ISH2), CUT1_3 (A4A49_04047, A0A1J6IXT5), KCS20_1 (A4A49_39626, A0A1J6JRV9), KCS4_2 (A4A49_33594, A0A1J6JVR8), KCS20_2 (A4A49_37182, A0A1J6JWR9), CUT1_1 (A4A49_32752, A0A1J6KJ78), KCS11_1 (A4A49_31667, A0A1J6KPU5), CUT1_0 (A4A49_31635, A0A314KM84), KCS20_3 (A4A49_07932, A0A314KYQ5), KCS2_1 (A4A49_23496, A0A314KZG5), CUT1_2 (A4A49_06835, A0A314L056), KCS3_1 (A4A49_28239, A0A314L0U4), KCS1 (A4A49_32913, A0A314L1A8), KCS3_0 (A4A49_16400, A0A314L2A7), KCS2_0 (A4A49_22877, A0A314L2X9), FDH (A4A49_29650, A0A314L603), KCS20_0 (A4A49_08035, A0A314L6M9)
  a very-long-chain acyl-CoA + malonyl-CoA + H(+) = a very-long-chain 3-oxoacyl-CoA + CO2 + CoA [RHEA:32727]
Member: very-long-chain (3R)-3-hydroxyacyl-CoA dehydratase (EC 4.2.1.134). Genes: PAS2 (A4A49_03023, A0A314L711), PAS2A_0 (A4A49_22850, A0A314L7W1), PAS2A_1 (A4A49_32870, A0A314L9Q7)
  a very-long-chain (3R)-3-hydroxyacyl-CoA = a very-long-chain (2E)-enoyl-CoA + H2O [RHEA:45812]
Other members. Genes: ACCB-1_1 (A4A49_41701, A0A1J6JNS4), ACCB-1_0 (A4A49_16438, A0A314KIZ9), BCCP1 (A4A49_03697, A0A314L7X8)
